Fatty acid degradation - Amycolatopsis orientalis
KEGG pathway aori00071
Organism: Amycolatopsis orientalis (Prokaryotes > Bacteria > Actinomycetota > Amycolatopsis)
The steps and any description are KEGG's general ones. This genome's genes are matched to them by orthology.
Class: Metabolism > Lipid metabolism

## beta-Oxidation (module M00087, complete in this genome)
1) Palmitoyl-CoA => trans-Hexadec-2-enoyl-CoA. Palmitoyl-CoA + FAD <=> trans-Hexadec-2-enoyl-CoA + FADH2 (R01279, EC 1.3.3.6, 1.3.8.7, 1.3.8.8). Catalysed by acyl-CoA oxidase: SD37_06160, SD37_09595; acyl-CoA dehydrogenase: SD37_32945, SD37_04600, SD37_04695, SD37_06975, SD37_09475, SD37_10475, SD37_15335, SD37_15465; long-chain-acyl-CoA dehydrogenase: SD37_13265.
2) trans-Hexadec-2-enoyl-CoA <=> (S)-3-Hydroxyhexadecanoyl-CoA. (S)-3-Hydroxyhexadecanoyl-CoA <=> trans-Hexadec-2-enoyl-CoA + H2O (R04738, EC 4.2.1.17). Catalysed by enoyl-CoA hydratase: SD37_38475, SD37_08755; 3-hydroxyacyl-CoA dehydrogenase / enoyl-CoA hydratase / 3-hydroxybutyryl-CoA epimerase: SD37_07000, SD37_09440.
3) (S)-3-Hydroxyhexadecanoyl-CoA <=> 3-Oxopalmitoyl-CoA. (S)-3-Hydroxyhexadecanoyl-CoA + NAD+ <=> 3-Oxopalmitoyl-CoA + NADH + H+ (R04737, EC 1.1.1.35). Catalysed by 3-hydroxyacyl-CoA dehydrogenase / enoyl-CoA hydratase / 3-hydroxybutyryl-CoA epimerase: SD37_07000, SD37_09440.
4) 3-Oxopalmitoyl-CoA <=> Tetradecanoyl-CoA + Acetyl-CoA. Tetradecanoyl-CoA + Acetyl-CoA <=> CoA + 3-Oxopalmitoyl-CoA (R03991, EC 2.3.1.16). Catalysed by acetyl-CoA acyltransferase: SD37_19885, SD37_34780, SD37_14170.
5) Tetradecanoyl-CoA => trans-Tetradec-2-enoyl-CoA. Tetradecanoyl-CoA + FAD <=> trans-Tetradec-2-enoyl-CoA + FADH2 (R03990, EC 1.3.3.6, 1.3.8.7, 1.3.8.8). Catalysed by acyl-CoA oxidase: SD37_06160, SD37_09595; acyl-CoA dehydrogenase: SD37_32945, SD37_04600, SD37_04695, SD37_06975, SD37_09475, SD37_10475, SD37_15335, SD37_15465; long-chain-acyl-CoA dehydrogenase: SD37_13265.
6) trans-Tetradec-2-enoyl-CoA <=> (S)-3-Hydroxytetradecanoyl-CoA. (S)-3-Hydroxytetradecanoyl-CoA <=> trans-Tetradec-2-enoyl-CoA + H2O (R04740, EC 4.2.1.17). Catalysed by enoyl-CoA hydratase: SD37_38475, SD37_08755; 3-hydroxyacyl-CoA dehydrogenase / enoyl-CoA hydratase / 3-hydroxybutyryl-CoA epimerase: SD37_07000, SD37_09440.
7) (S)-3-Hydroxytetradecanoyl-CoA <=> 3-Oxotetradecanoyl-CoA. (S)-3-Hydroxytetradecanoyl-CoA + NAD+ <=> 3-Oxotetradecanoyl-CoA + NADH (R04739, EC 1.1.1.35). Catalysed by 3-hydroxyacyl-CoA dehydrogenase / enoyl-CoA hydratase / 3-hydroxybutyryl-CoA epimerase: SD37_07000, SD37_09440.
8) 3-Oxotetradecanoyl-CoA <=> Lauroyl-CoA + Acetyl-CoA. Lauroyl-CoA + Acetyl-CoA <=> CoA + 3-Oxotetradecanoyl-CoA (R03858, EC 2.3.1.16). Catalysed by acetyl-CoA acyltransferase: SD37_19885, SD37_34780, SD37_14170.
9) Lauroyl-CoA => 2-trans-Dodecenoyl-CoA. Lauroyl-CoA + FAD <=> 2-trans-Dodecenoyl-CoA + FADH2 (R03857, EC 1.3.3.6, 1.3.8.7, 1.3.8.8). Catalysed by acyl-CoA oxidase: SD37_06160, SD37_09595; acyl-CoA dehydrogenase: SD37_32945, SD37_04600, SD37_04695, SD37_06975, SD37_09475, SD37_10475, SD37_15335, SD37_15465; long-chain-acyl-CoA dehydrogenase: SD37_13265.
10) 2-trans-Dodecenoyl-CoA <=> (S)-3-Hydroxydodecanoyl-CoA. (S)-3-Hydroxydodecanoyl-CoA <=> 2-trans-Dodecenoyl-CoA + H2O (R04170, EC 4.2.1.17). Catalysed by enoyl-CoA hydratase: SD37_38475, SD37_08755; 3-hydroxyacyl-CoA dehydrogenase / enoyl-CoA hydratase / 3-hydroxybutyryl-CoA epimerase: SD37_07000, SD37_09440.
11) (S)-3-Hydroxydodecanoyl-CoA <=> 3-Oxododecanoyl-CoA. (S)-3-Hydroxydodecanoyl-CoA + NAD+ <=> 3-Oxododecanoyl-CoA + NADH + H+ (R04741, EC 1.1.1.35). Catalysed by 3-hydroxyacyl-CoA dehydrogenase / enoyl-CoA hydratase / 3-hydroxybutyryl-CoA epimerase: SD37_07000, SD37_09440.
12) 3-Oxododecanoyl-CoA <=> Decanoyl-CoA + Acetyl-CoA. Decanoyl-CoA + Acetyl-CoA <=> CoA + 3-Oxododecanoyl-CoA (R04742, EC 2.3.1.16). Catalysed by acetyl-CoA acyltransferase: SD37_19885, SD37_34780, SD37_14170.
13) Decanoyl-CoA => trans-Dec-2-enoyl-CoA. Decanoyl-CoA + FAD <=> trans-Dec-2-enoyl-CoA + FADH2 (R04754, EC 1.3.3.6, 1.3.8.7, 1.3.8.8). Catalysed by acyl-CoA oxidase: SD37_06160, SD37_09595; acyl-CoA dehydrogenase: SD37_32945, SD37_04600, SD37_04695, SD37_06975, SD37_09475, SD37_10475, SD37_15335, SD37_15465; long-chain-acyl-CoA dehydrogenase: SD37_13265.
14) trans-Dec-2-enoyl-CoA <=> (S)-Hydroxydecanoyl-CoA. (S)-Hydroxydecanoyl-CoA <=> trans-Dec-2-enoyl-CoA + H2O (R04744, EC 4.2.1.17). Catalysed by enoyl-CoA hydratase: SD37_38475, SD37_08755; 3-hydroxyacyl-CoA dehydrogenase / enoyl-CoA hydratase / 3-hydroxybutyryl-CoA epimerase: SD37_07000, SD37_09440.
15) (S)-Hydroxydecanoyl-CoA <=> 3-Oxodecanoyl-CoA. Reaction R04743. No gene is listed for this step.
16) 3-Oxodecanoyl-CoA <=> Octanoyl-CoA + Acetyl-CoA. Octanoyl-CoA + Acetyl-CoA <=> CoA + 3-Oxodecanoyl-CoA (R03778, EC 2.3.1.16). Catalysed by acetyl-CoA acyltransferase: SD37_19885, SD37_34780, SD37_14170.
17) Octanoyl-CoA => trans-Oct-2-enoyl-CoA. Octanoyl-CoA + FAD <=> trans-Oct-2-enoyl-CoA + FADH2 (R03777, EC 1.3.3.6, 1.3.8.7, 1.3.8.8). Catalysed by acyl-CoA oxidase: SD37_06160, SD37_09595; acyl-CoA dehydrogenase: SD37_32945, SD37_04600, SD37_04695, SD37_06975, SD37_09475, SD37_10475, SD37_15335, SD37_15465; long-chain-acyl-CoA dehydrogenase: SD37_13265.
18) trans-Oct-2-enoyl-CoA <=> (S)-3-Hydroxyoctanoyl-CoA. (S)-3-Hydroxyoctanoyl-CoA <=> trans-Oct-2-enoyl-CoA + H2O (R04746, EC 4.2.1.17). Catalysed by enoyl-CoA hydratase: SD37_38475, SD37_08755; 3-hydroxyacyl-CoA dehydrogenase / enoyl-CoA hydratase / 3-hydroxybutyryl-CoA epimerase: SD37_07000, SD37_09440.
19) (S)-3-Hydroxyoctanoyl-CoA <=> 3-Oxooctanoyl-CoA. (S)-3-Hydroxyoctanoyl-CoA + NAD+ <=> 3-Oxooctanoyl-CoA + NADH + H+ (R04745, EC 1.1.1.35). Catalysed by 3-hydroxyacyl-CoA dehydrogenase / enoyl-CoA hydratase / 3-hydroxybutyryl-CoA epimerase: SD37_07000, SD37_09440.
20) 3-Oxooctanoyl-CoA <=> Hexanoyl-CoA + Acetyl-CoA. Hexanoyl-CoA + Acetyl-CoA <=> CoA + 3-Oxooctanoyl-CoA (R04747, EC 2.3.1.16). Catalysed by acetyl-CoA acyltransferase: SD37_19885, SD37_34780, SD37_14170.
21) Hexanoyl-CoA => trans-Hex-2-enoyl-CoA. Hexanoyl-CoA + FAD <=> trans-Hex-2-enoyl-CoA + FADH2 (R04751, EC 1.3.3.6, 1.3.8.1, 1.3.8.7, 1.3.8.8). Catalysed by acyl-CoA oxidase: SD37_06160, SD37_09595; butyryl-CoA dehydrogenase: SD37_23125; acyl-CoA dehydrogenase: SD37_32945, SD37_04600, SD37_04695, SD37_06975, SD37_09475, SD37_10475, SD37_15335, SD37_15465; long-chain-acyl-CoA dehydrogenase: SD37_13265.
22) trans-Hex-2-enoyl-CoA <=> (S)-Hydroxyhexanoyl-CoA. (S)-Hydroxyhexanoyl-CoA <=> trans-Hex-2-enoyl-CoA + H2O (R04749, EC 4.2.1.17). Catalysed by enoyl-CoA hydratase: SD37_38475, SD37_08755; 3-hydroxyacyl-CoA dehydrogenase / enoyl-CoA hydratase / 3-hydroxybutyryl-CoA epimerase: SD37_07000, SD37_09440.
23) (S)-Hydroxyhexanoyl-CoA <=> 3-Oxohexanoyl-CoA. (S)-Hydroxyhexanoyl-CoA + NAD+ <=> 3-Oxohexanoyl-CoA + NADH + H+ (R04748, EC 1.1.1.35). Catalysed by 3-hydroxyacyl-CoA dehydrogenase / enoyl-CoA hydratase / 3-hydroxybutyryl-CoA epimerase: SD37_07000, SD37_09440.
24) 3-Oxohexanoyl-CoA <=> Butanoyl-CoA + Acetyl-CoA. Acetyl-CoA + Butanoyl-CoA <=> CoA + 3-Oxohexanoyl-CoA (R01177, EC 2.3.1.16, 2.3.1.9). Catalysed by acetyl-CoA C-acetyltransferase: SD37_32355, SD37_00735, SD37_06020, SD37_06995, SD37_08590, SD37_09445, SD37_13570, SD37_13690, SD37_13710; acetyl-CoA acyltransferase: SD37_19885, SD37_34780, SD37_14170.
25) Butanoyl-CoA => Crotonoyl-CoA. Butanoyl-CoA + FAD <=> FADH2 + Crotonoyl-CoA (R01175, EC 1.3.3.6, 1.3.8.1, 1.3.8.7). Catalysed by acyl-CoA oxidase: SD37_06160, SD37_09595; butyryl-CoA dehydrogenase: SD37_23125; acyl-CoA dehydrogenase: SD37_32945, SD37_04600, SD37_04695, SD37_06975, SD37_09475, SD37_10475, SD37_15335, SD37_15465.
26) Crotonoyl-CoA <=> (S)-3-Hydroxybutanoyl-CoA. (S)-3-Hydroxybutanoyl-CoA <=> Crotonoyl-CoA + H2O (R03026, EC 4.2.1.17). Catalysed by enoyl-CoA hydratase: SD37_38475, SD37_08755; 3-hydroxyacyl-CoA dehydrogenase / enoyl-CoA hydratase / 3-hydroxybutyryl-CoA epimerase: SD37_07000, SD37_09440.
27) (S)-3-Hydroxybutanoyl-CoA <=> Acetoacetyl-CoA. (S)-3-Hydroxybutanoyl-CoA + NAD+ <=> Acetoacetyl-CoA + NADH + H+ (R01975, EC 1.1.1.35). Catalysed by 3-hydroxyacyl-CoA dehydrogenase / enoyl-CoA hydratase / 3-hydroxybutyryl-CoA epimerase: SD37_07000, SD37_09440.
28) Acetoacetyl-CoA <=> Acetyl-CoA. 2 Acetyl-CoA <=> CoA + Acetoacetyl-CoA (R00238, EC 2.3.1.16, 2.3.1.9). Catalysed by acetyl-CoA C-acetyltransferase: SD37_32355, SD37_00735, SD37_06020, SD37_06995, SD37_08590, SD37_09445, SD37_13570, SD37_13690, SD37_13710; acetyl-CoA acyltransferase: SD37_19885, SD37_34780, SD37_14170.

## Further reactions
Hexadecanoic acid <=> Palmitoyl-CoA. ATP + Hexadecanoic acid + CoA <=> AMP + Palmitoyl-CoA + Diphosphate (R01280, EC 6.2.1.3). Catalysed by long-chain-fatty-acid---CoA ligase: SD37_26675, SD37_34180, SD37_36330, SD37_38845, SD37_13105, SD37_13725, SD37_15440, SD37_16785.
(S)-3-Hydroxybutanoyl-CoA <=> (R)-3-Hydroxybutanoyl-CoA (R03276, EC 5.1.2.3). Catalysed by 3-hydroxyacyl-CoA dehydrogenase / enoyl-CoA hydratase / 3-hydroxybutyryl-CoA epimerase: SD37_07000, SD37_09440.
Glutaryl-CoA => Crotonoyl-CoA. Glutaryl-CoA + FAD <=> FADH2 + Crotonoyl-CoA + CO2 (R02487, EC 1.3.8.6). Catalysed by glutaryl-CoA dehydrogenase: SD37_27635, SD37_11965.
Aldehyde <=> Fatty acid. Aldehyde + NAD+ + H2O <=> Fatty acid + NADH + H+ (R00631, EC 1.2.1.3). Catalysed by aldehyde dehydrogenase (NAD+): SD37_20705, SD37_36820, SD37_09460.
Fatty acid => omega-Hydroxy fatty acid. Fatty acid + Oxygen + 2 Reduced rubredoxin + 2 H+ <=> omega-Hydroxy fatty acid + 2 Oxidized rubredoxin + H2O (R01347, EC 1.14.15.3). Catalysed by alkane 1-monooxygenase: SD37_21850.
Oxidized rubredoxin => Reduced rubredoxin. 2 Reduced rubredoxin + NAD+ + H+ <=> 2 Oxidized rubredoxin + NADH (R02000, EC 1.18.1.3). Catalysed by 3-phenylpropionate/trans-cinnamate dioxygenase ferredoxin reductase component: SD37_29635, SD37_39200.
Reduced rubredoxin + Alkane => Primary alcohol + Oxidized rubredoxin. Alkane + 2 Reduced rubredoxin + Oxygen + 2 H+ <=> 2 Oxidized rubredoxin + Primary alcohol + H2O (R02281, EC 1.14.15.3). Catalysed by alkane 1-monooxygenase: SD37_21850.

## Modules complete in this genome
beta-Oxidation, acyl-CoA synthesis (M00086)
beta-Oxidation (M00087)
